Organism: Homo sapiens

Components:
LONP1 (Lon protease homolog, mitochondrial, UniProt P36776)
DALRD3 (DALR anticodon-binding domain-containing protein 3, UniProt Q5D0E6)

hu.MAP: huMAP3_04599.1
Evidence: machine learning method evidence used in automatic assertion (ECO:0008004)

Complex: Predicted complex DALRD3-LONP1
Complex Portal accession: CPX-20499